# Protein homeostasis > ubiquitin-proteasome system > N-degron pathways

Organism: Solanum lycopersicum
Source: MapMan bin assignment (MapMan store resource 539)

Protein homeostasis > ubiquitin-proteasome system > N-degron pathways > Ac/N-degron pathway (4):
- LOC101257809 (probable E3 ubiquitin ligase SUD1)
- LOC101248401 (ubiquitin-conjugating enzyme E2 34)
- LOC101266615 (ubiquitin-conjugating enzyme E2 32)
- LOC543683 (ubiquitin conjugating enzyme 2)

Protein homeostasis > ubiquitin-proteasome system > N-degron pathways > Arg/N-degron pathway (12):
- LOC101255129 (E3 ubiquitin-protein ligase PRT6)
- LOC101261865 (E3 ubiquitin-protein ligase PRT6)
- LOC101243881 (protein N-terminal glutamine amidohydrolase)
- LOC101246155 (plant cysteine oxidase 4-like)
- LOC101267102 (plant cysteine oxidase 3)
- LOC101258715 (plant cysteine oxidase 2)
- LOC101262151 (E3 ubiquitin-protein ligase PRT1)
- LOC101246476 (plant cysteine oxidase 4)
- LOC101251321 (protein N-terminal asparagine amidohydrolase)
- LOC101247510 (plant cysteine oxidase 2)
- LOC101255406 (arginyl-tRNA--protein transferase 2)
- LOC101264995 (plant cysteine oxidase 2)

Protein homeostasis > ubiquitin-proteasome system > N-degron pathways > Pro/N-degron pathway (19):
- LOC101243883 (macrophage erythroblast attacher)
- LOC101248217 (WD repeat-containing protein 26 homolog)
- LOC101249974 (protein RMD5 homolog)
- LOC101250078 (uncharacterized LOC101250078)
- LOC101253514 (ubiquitin-conjugating enzyme E2 5)
- LOC101254242 (ubiquitin-conjugating enzyme E2-23 kDa)
- LOC101258184 (COMPASS-like H3K4 histone methylase component WDR5B)
- LOC101258261 (WD repeat-containing protein 26 homolog)
- LOC101261295 (ubiquitin-conjugating enzyme E2-23 kDa)
- LOC101262771 (protein GID8 homolog)
- LOC101263084 (protein GID8 homolog)
- LOC101263953 (uncharacterized LOC101263953)
- LOC101265863 (ubiquitin-conjugating enzyme E2-23 kDa)
- LOC101266142 (ubiquitin carboxyl-terminal hydrolase 14)
- LOC101268452 (ran-binding protein M homolog)
- LOC138340680 (WD repeat-containing protein 26 homolog)
- Solyc09g064320
- Solyc10g012270
- Solyc10g012320

Identifier: 19.2.1
Parent bin: Protein homeostasis > ubiquitin-proteasome system
Child terms with annotated genes: Protein homeostasis > ubiquitin-proteasome system > N-degron pathways > Ac/N-degron pathway (4); Protein homeostasis > ubiquitin-proteasome system > N-degron pathways > Arg/N-degron pathway (12); Protein homeostasis > ubiquitin-proteasome system > N-degron pathways > Pro/N-degron pathway (19)
